Organism: Kribbella shirazensis. Proteins placed by automatic annotation (unreviewed entries).

Sub-pathway: 2-dehydro-3-deoxy-D-gluconate from pectin
Step 4 of 5: 5-dehydro-4-deoxy-D-glucuronate isomerase (EC 5.3.1.17). Genes: kduI (BJY22_006717, A0A7X5VGY2)
  5-dehydro-4-deoxy-D-glucuronate = 3-deoxy-D-glycero-2,5-hexodiulosonate [RHEA:23896]

Pathway: pectin degradation (glycan metabolism) in Kribbella shirazensis.
